L-cysteine biosynthesis in Pseudomonas cremoricolorata

Class: Amino-acid biosynthesis. Proteins placed by automatic annotation (unreviewed entries).

Sub-pathway: L-cysteine from L-serine
Step 2 of 2: cysteine synthase (EC 2.5.1.47). Genes: LK03_11835 (A0A089WMW7), LK03_11720 (A0A089YDR6)
  O-acetyl-L-serine + hydrogen sulfide = L-cysteine + acetate [RHEA:14829]
